Target: Ifnl1
Organism: Rattus norvegicus (translated from human by orthology)
Identifier: A0A0G2JWM7

Regulation collected from pathway and interaction resources:
D4A0S1 activates Ifnl1 [SPIKE; PMID 17360647]
Irf1 induces transcription of Ifnl1 [CytReg, ExTRI, HOCOMOCO, IntAct, JASPAR, NTNU.Curated, DoRothEA confidence C; PMID 10200596, 17785777, 22058416, 23405030]
Irf3 induces transcription of Ifnl1 [CytReg, ExTRI, HOCOMOCO, JASPAR, TRRUST, DoRothEA confidence C; PMID 10200596, 17785777, 19570999, 23405030]
Rela induces transcription of Ifnl1 [CytReg, ExTRI, IntAct, NTNU.Curated, DoRothEA confidence D; PMID 10200596, 17785777, 19570999, 22058416]
Irf7 induces transcription of Ifnl1 [CytReg, ExTRI, NTNU.Curated, TRRUST, DoRothEA confidence D; PMID 17785777, 19570999, 23405030]
Nfkb1 induces transcription of Ifnl1 [CytReg, ExTRI, IntAct, NTNU.Curated, DoRothEA confidence D; PMID 17785777, 19570999, 22058416]
Prdm1 represses transcription of Ifnl1 [ExTRI, IntAct, NTNU.Curated, DoRothEA confidence D; PMID 22058416, 24140069]
Rel induces transcription of Ifnl1 [CytReg, ExTRI, IntAct, DoRothEA confidence D; PMID 19570999, 22058416]
Zeb1 (Zinc finger E-box-binding homeobox 1) represses transcription of Ifnl1 [ExTRI, IntAct, NTNU.Curated, DoRothEA confidence D; PMID 22058416, 24140069]
A0A8I6AJP7 induces transcription of Ifnl1 [CytReg; PMID 17785777]
Elf4 induces transcription of Ifnl1 [CytReg; PMID 24185615]
Nfkb2 induces transcription of Ifnl1 [CytReg, IntAct, DoRothEA confidence D; PMID 17785777]
Relb activates (majority of sources) or inhibits Ifnl1 [CytReg; PMID 17785777]
Transcription factors without a cited paper, each regulates transcription of Ifnl1: D4A0S1 [TFe, DoRothEA confidence A]